A KEGG organism pathway
Organism: Rickettsia lanei HLP 7421
Projected from a reference pathway through KEGG orthologs, so not all of it need apply to this organism.
Only part of this genome's gene assignments is listed here.

Reactions:
* dTMP => dTDP. ATP + dTMP <=> ADP + dTDP (R02094, EC 2.7.4.9). Catalysed by dTMP kinase: tmk (ACHBLB_00760).
* dUMP => dUDP. ATP + dUMP <=> ADP + dUDP (R02098, EC 2.7.4.9). Catalysed by dTMP kinase: tmk.

Name of this pathway: Pyrimidine metabolism - Rickettsia lanei HLP 7421
KEGG pathway rld00240
Class: Metabolism > Nucleotide metabolism
